Ethylene biosynthesis and signaling

Organism: Oryza glaberrima
Source: Plant Reactome R-OGL-5225808

Inferred computationally, by protein orthology, from the curated rice pathway; names of forms and residue numbers follow that pathway's proteins.

Parent pathway: Hormone signaling, transport, and metabolism
Contains the pathways:
- Ethylene biosynthesis from methionine
- Ethylene mediated signaling

Members (sub-pathways included) (10): LOC127755519, LOC127765955, LOC127769534, LOC127771008, LOC127771288, LOC127772096, LOC127774176, LOC127776269, ORGLA01G0056400, ORGLA05G0056200